Phosphatidylethanolamine biosynthesis in Glaciimonas immobilis

Class: Phospholipid metabolism. Proteins placed by automatic annotation (unreviewed entries).

Sub-pathway: phosphatidylethanolamine from CDP-diacylglycerol
Step 2 of 2: phosphatidylserine decarboxylase (EC 4.1.1.65). Genes: psd (HNR39_004523, A0A840RYM9)
  a 1,2-diacyl-sn-glycero-3-phospho-L-serine + H(+) = a 1,2-diacyl-sn-glycero-3-phosphoethanolamine + CO2 [RHEA:20828]
